A KEGG organism pathway
Organism: Streptomyces griseorubiginosus (Prokaryotes > Bacteria > Actinomycetota > Streptomyces)
Genes are placed on KEGG's reference pathway by orthology. The organism may not use every step.

Reactions
* Urea => CO2. Urea + H2O <=> CO2 + 2 Ammonia (R00131, EC 3.5.1.5). Catalysed by urease subunit alpha: ureC_1 (DWG14_02541), ureC_2 (DWG14_07260); urease subunit beta: ureB (DWG14_07259); urease subunit gamma: ureA_2 (DWG14_07258); urease subunit gamma/beta: ureA_1 (DWG14_02542).
* Urea => Urea-1-carboxylate. ATP + Urea + HCO3- <=> ADP + Orthophosphate + Urea-1-carboxylate (R00774, EC 6.3.4.6). Catalysed by urea/guanidine carboxylase: accA1_3 (DWG14_06847).
* Urea-1-carboxylate => CO2. Urea-1-carboxylate + H2O <=> 2 CO2 + 2 Ammonia (R00005, EC 3.5.1.54). Catalysed by allophanate hydrolase: atzF (DWG14_06846).
* Urea => HCO3-. Urea + 2 H2O <=> HCO3- + 2 Ammonia (R13420, EC 3.5.1.5). Catalysed by urease subunit alpha: ureC_1, ureC_2; urease subunit beta: ureB; urease subunit gamma: ureA_2; urease subunit gamma/beta: ureA_1.
* ATP + Guanidine + HCO3- <=> ADP + Orthophosphate + Carboxyguanidine (R13626, EC 6.3.4.26). Catalysed by urea/guanidine carboxylase: accA1_3.
* Carboxyguanidine + H2O <=> Urea-1-carboxylate + Ammonia (R13628, EC 3.5.1.140). Catalysed by carboxyguanidine deiminase: DWG14_06849; carboxyguanidine deiminase: DWG14_06848.

Name of this pathway: Atrazine degradation - Streptomyces griseorubiginosus
KEGG pathway sge00791
Class: Metabolism > Xenobiotics biodegradation and metabolism
